Lipopolysaccharide biosynthesis in Shewanella atlantica

Class: Bacterial outer membrane biogenesis. Proteins placed by automatic annotation (unreviewed entries).

Member: 3-deoxy-8-phosphooctulonate synthase (EC 2.5.1.55). Genes: kdsA (EKG39_11190, A0A3S0IFU7)
  D-arabinose 5-phosphate + phosphoenolpyruvate + H2O = 3-deoxy-alpha-D-manno-2-octulosonate-8-phosphate + phosphate [RHEA:14053]
Member: Kdo2-lipid IVA acyltransferase (EC 2.3.1.241). Genes: lpxL (EKG39_15405, A0A431W577)
  an alpha-Kdo-(2->4)-alpha-Kdo-(2->6)-lipid IVA + a fatty acyl-[ACP] = an alpha-Kdo-(2->4)-alpha-Kdo-(2->6)-(acyl)-lipid IVA + holo-[ACP] [RHEA:69396]
Member: acyl-Kdo2-lipid IVA acyltransferase (EC 2.3.1.243). Genes: msbB (EKG39_11325, A0A3S0KQA2)
  an alpha-Kdo-(2->4)-alpha-Kdo-(2->6)-(acyl)-lipid IVA + a fatty acyl-[ACP] = an alpha-Kdo-(2->4)-alpha-Kdo-(2->6)-lipid A + holo-[ACP] [RHEA:69400]
